Protein biosynthesis > ribosome biogenesis > large ribosomal subunit (LSU) > LSU processome
Olea europaea, MapMan bin assignment (PLAZA 5.0)

Identifier: 17.1.2.2
Parent bin: Protein biosynthesis > ribosome biogenesis > large ribosomal subunit (LSU)
Child terms with annotated genes: Protein biosynthesis > ribosome biogenesis > large ribosomal subunit (LSU) > LSU processome > pre-60S ribosomal subunit nuclear assembly (29); Protein biosynthesis > ribosome biogenesis > large ribosomal subunit (LSU) > LSU processome > pre-60S ribosomal subunit nuclear export (15); Protein biosynthesis > ribosome biogenesis > large ribosomal subunit (LSU) > LSU processome > 60S ribosomal subunit cytoplasmic maturation (11)

Protein biosynthesis > ribosome biogenesis > large ribosomal subunit (LSU) > LSU processome > pre-60S ribosomal subunit nuclear assembly (29):
Oeu025445.1, Oeu027977.1, Oeu046197.1, Oeu048622.3, Oeu011458.1, Oeu014509.1, Oeu019920.1, Oeu046682.2, Oeu028550.1, Oeu037537.3, Oeu019922.1, Oeu005018.3, Oeu053518.1, Oeu060950.1, Oeu045226.1, Oeu039213.1, Oeu045064.1, Oeu034147.1, Oeu060262.1, Oeu055874.1, Oeu025828.1, Oeu012425.1, Oeu026182.1, Oeu040539.1, Oeu013577.1,
Oeu032105.1, Oeu005421.1, Oeu007065.1, Oeu050697.1

Protein biosynthesis > ribosome biogenesis > large ribosomal subunit (LSU) > LSU processome > pre-60S ribosomal subunit nuclear export (15):
Oeu063394.1 Oeu000195.1 Oeu038750.2 Oeu041490.2 Oeu005023.1 Oeu038114.2 Oeu047969.1 Oeu042664.1 Oeu051991.1 Oeu026055.1 Oeu039944.3 Oeu043307.2 Oeu061059.1 Oeu000383.1 Oeu023270.1

Protein biosynthesis > ribosome biogenesis > large ribosomal subunit (LSU) > LSU processome > 60S ribosomal subunit cytoplasmic maturation (11):
Oeu001556.2, Oeu002392.1, Oeu005478.2, Oeu018570.1, Oeu039418.1, Oeu039454.1, Oeu040383.1, Oeu047647.1, Oeu049654.1, Oeu051473.1, Oeu051478.1
